A KEGG organism pathway
Organism: Wolbachia pipientis (Prokaryotes > Bacteria > Alphaproteobacteria > Wolbachia)
Projected from a reference pathway through KEGG orthologs, so not all of it need apply to this organism.

## Reaction sequence 1 (genes listed for only part of it)
1. Tetrahydrofolate <=> 5,10-Methylenetetrahydrofolate. 5,10-Methylenetetrahydrofolate + Glycine + H2O <=> Tetrahydrofolate + L-Serine (R00945, EC 2.1.2.1). Catalysed by glycine hydroxymethyltransferase: glyA (DEJ70_00030).
2. 5,10-Methylenetetrahydrofolate <=> 5,10-Methenyltetrahydrofolate. 5,10-Methylenetetrahydrofolate + NADP+ <=> 5,10-Methenyltetrahydrofolate + NADPH (R01220, EC 1.5.1.5). Catalysed by methylenetetrahydrofolate dehydrogenase (NADP+) / methenyltetrahydrofolate cyclohydrolase: DEJ70_00750.
3. 5,10-Methenyltetrahydrofolate <=> 10-Formyltetrahydrofolate. 5,10-Methenyltetrahydrofolate + H2O <=> 10-Formyltetrahydrofolate + H+ (R01655, EC 3.5.4.9). Catalysed by methylenetetrahydrofolate dehydrogenase (NADP+) / methenyltetrahydrofolate cyclohydrolase: DEJ70_00750.
4. 10-Formyltetrahydrofolate <=> Tetrahydrofolate. Reaction R00943. No gene is listed for this step.

## Further reactions
L-Methionine => S-Adenosyl-L-methionine. Orthophosphate + Diphosphate + S-Adenosyl-L-methionine <=> ATP + L-Methionine + H2O (R00177, EC 2.5.1.6). Catalysed by S-adenosylmethionine synthetase: DEJ70_05195.
Dihydrofolate <=> Tetrahydrofolate. Tetrahydrofolate + NAD+ <=> Dihydrofolate + NADH + H+ (R00936, EC 1.5.1.3). Catalysed by dihydrofolate reductase: DEJ70_00995.
Dihydrofolate <=> Tetrahydrofolate. Tetrahydrofolate + NADP+ <=> Dihydrofolate + NADPH + H+ (R00939, EC 1.5.1.3). Catalysed by dihydrofolate reductase: DEJ70_00995.
5,10-Methylenetetrahydrofolate <=> Tetrahydrofolate. 5,10-Methylenetetrahydrofolate + dUMP + NADPH + H+ <=> Tetrahydrofolate + dTMP + NADP+ (R06613, EC 2.1.1.148). Catalysed by thymidylate synthase (FAD): DEJ70_00665.
5,10-Methenyltetrahydrofolate => Tetrahydrofolate. 5'-Phosphoribosylglycinamide + 5,10-Methenyltetrahydrofolate + H2O <=> 5'-Phosphoribosyl-N-formylglycinamide + Tetrahydrofolate (R04326, EC 2.1.2.2). Catalysed by phosphoribosylglycinamide formyltransferase 1: DEJ70_06090.
10-Formyltetrahydrofolate <=> Tetrahydrofolate. 10-Formyltetrahydrofolate + 5'-Phosphoribosylglycinamide <=> Tetrahydrofolate + 5'-Phosphoribosyl-N-formylglycinamide (R04325, EC 2.1.2.2). Catalysed by phosphoribosylglycinamide formyltransferase 1: DEJ70_06090.
10-Formyltetrahydrofolate <=> Tetrahydrofolate. 10-Formyltetrahydrofolate + 1-(5'-Phosphoribosyl)-5-amino-4-imidazolecarboxamide <=> Tetrahydrofolate + 1-(5'-Phosphoribosyl)-5-formamido-4-imidazolecarboxamide (R04560, EC 2.1.2.3). Catalysed by phosphoribosylaminoimidazolecarboxamide formyltransferase / IMP cyclohydrolase: DEJ70_02080.
Folate => Tetrahydrofolate. Tetrahydrofolate + 2 NAD+ <=> Folate + 2 NADH + 2 H+ (R00937, EC 1.5.1.3). Catalysed by dihydrofolate reductase: DEJ70_00995.
Folate => Tetrahydrofolate. Tetrahydrofolate + 2 NADP+ <=> Folate + 2 NADPH + 2 H+ (R00940, EC 1.5.1.3). Catalysed by dihydrofolate reductase: DEJ70_00995.
Folate <=> Dihydrofolate. Dihydrofolate + NAD+ <=> Folate + NADH + H+ (R02235, EC 1.5.1.3). Catalysed by dihydrofolate reductase: DEJ70_00995.
Folate <=> Dihydrofolate. Dihydrofolate + NADP+ <=> Folate + NADPH + H+ (R02236, EC 1.5.1.3). Catalysed by dihydrofolate reductase: DEJ70_00995.

## Other genes on the map
lpdA (DEJ70_02400): dihydrolipoyl dehydrogenase [K00382; EC 1.8.1.4]
lpdA (DEJ70_03785): dihydrolipoyl dehydrogenase [K00382; EC 1.8.1.4]

The pathway described above: One carbon pool by folate - Wolbachia pipientis
KEGG pathway wpp00670
Class: Metabolism > Metabolism of cofactors and vitamins
